Glycolysis in Aerococcus viridans

Class: Carbohydrate degradation. Proteins placed by automatic annotation (unreviewed entries).

Sub-pathway: D-glyceraldehyde 3-phosphate and glycerone phosphate from D-glucose
Step 2 of 4: glucose-6-phosphate isomerase (EC 5.3.1.9). Genes: pgi (CJ191_02800, A0A2N6UEW2)
  alpha-D-glucose 6-phosphate = beta-D-fructose 6-phosphate [RHEA:11816]
Step 3 of 4: 6-phosphofructokinase (EC 2.7.1.11). Genes: pfkA (CJ191_03010, A0A2N6UEX9)
  beta-D-fructose 6-phosphate + ATP = beta-D-fructose 1,6-bisphosphate + ADP + H(+) [RHEA:16109]

Sub-pathway: D-glyceraldehyde 3-phosphate from glycerone phosphate
Step 1 of 1: triose-phosphate isomerase (EC 5.3.1.1). Genes: tpiA (CJ191_08760, A0A2N6UB43)
  D-glyceraldehyde 3-phosphate = dihydroxyacetone phosphate [RHEA:18585]

Sub-pathway: pyruvate from D-glyceraldehyde 3-phosphate
Step 2 of 5: phosphoglycerate kinase (EC 2.7.2.3). Genes: pgk (CJ191_08755, A0A2N6UB21)
  (2R)-3-phosphoglycerate + ATP = (2R)-3-phospho-glyceroyl phosphate + ADP [RHEA:14801]
Step 3 of 5: phosphoglycerate mutase (2,3-diphosphoglycerate-dependent) (EC 5.4.2.11); phosphoglycerate mutase (2,3-diphosphoglycerate-independent) (EC 5.4.2.12). Genes: gpmI (CJ191_08765, A0A2N6UB56), gpmA (CJ191_02535, A0A2N6UF60)
  (2R)-2-phosphoglycerate = (2R)-3-phosphoglycerate [RHEA:15901]
Step 4 of 5: phosphopyruvate hydratase (EC 4.2.1.11). Genes: eno (CJ191_08770, A0A2N6UAY6)
  (2R)-2-phosphoglycerate = phosphoenolpyruvate + H2O [RHEA:10164]
Step 5 of 5: pyruvate kinase (EC 2.7.1.40). Genes: pyk (CJ191_03005, A0A2N6UF03)
  pyruvate + ATP = phosphoenolpyruvate + ADP + H(+) [RHEA:18157]

Not placed at a step:
Other members. Genes: CJ191_00515 (A0A2N6UGL0)
